A KEGG organism pathway
Organism: Herbaspirillum huttiense (Prokaryotes > Bacteria > Betaproteobacteria > Herbaspirillum)
The steps and any description are KEGG's general ones. This genome's genes are matched to them by orthology.
Only part of this genome's gene assignments is listed here.

[Genes]
- pnp (E2K99_08875): polyribonucleotide nucleotidyltransferase [K00962; EC 2.7.7.8]
- ruvC (E2K99_02380): crossover junction endodeoxyribonuclease RuvC [K01159; EC 3.1.21.10]
- E2K99_10870: replicative DNA helicase [K02314; EC 5.6.2.3]
- E2K99_04210: DNA primase [K02316; EC 2.7.7.101]
- polA (E2K99_02565): DNA polymerase I [K02335; EC 2.7.7.7]
- dnaE (E2K99_18190): DNA polymerase III subunit alpha [K02337; EC 2.7.7.7]
- E2K99_00015: DNA polymerase III subunit beta [K02338; EC 2.7.7.7]
- E2K99_07320: DNA polymerase III subunit chi [K02339; EC 2.7.7.7]
- E2K99_03315: DNA polymerase III subunit delta [K02340; EC 2.7.7.7]
- E2K99_13840: DNA polymerase III subunit delta' [K02341; EC 2.7.7.7]
- dnaQ (E2K99_17705): DNA polymerase III subunit epsilon [K02342; EC 2.7.7.7]
- E2K99_18735: DNA polymerase III subunit gamma\/tau [K02343; EC 2.7.7.7]
- priB (E2K99_10855): primosomal replication protein N [K02686]
- ssb (E2K99_20610): single-strand DNA-binding protein [K03111]
- E2K99_24640: DNA topoisomerase III [K03169; EC 5.6.2.1]
- ruvA (E2K99_02390): holliday junction DNA helicase RuvA [K03550]
- ruvB (E2K99_02395): Holliday junction branch migration DNA helicase RuvB [K03551; EC 5.6.2.4]
- recA (E2K99_03615): recombination protein RecA [K03553]
- recX (E2K99_03620): regulatory protein [K03565]
- recO (E2K99_09875): DNA repair protein RecO (recombination protein O) [K03584]
- recN (E2K99_03405): DNA repair protein RecN (Recombination protein N) [K03631]
- recQ (E2K99_02880): DNA helicase RecQ [K03654; EC 5.6.2.4]
- recG (E2K99_05995): ATP-dependent DNA helicase RecG [K03655; EC 5.6.2.4]
- E2K99_02475: DNA helicase II [K03657; EC 5.6.2.4]
- E2K99_14570: ATP-dependent helicase [K03657; EC 5.6.2.4]
- E2K99_22480: primosomal protein N' [K04066; EC 5.6.2.4]
- recR (E2K99_18720): recombination protein RecR [K06187]
- recJ (E2K99_14580): single-stranded-DNA-specific exonuclease [K07462; EC 3.1.-.-]
- E2K99_04180: ATP-dependent exonuclease [K16898; EC 5.6.2.4, 3.1.-.-]
- E2K99_04175: PD-(D\/E)XK nuclease family protein [K16899; EC 5.6.2.4, 3.1.-.-]

This pathway is Homologous recombination - Herbaspirillum huttiense.
KEGG pathway hhf03440
Class: Genetic Information Processing > Replication and repair
